Clusters of the STRING functional association network
Organism: Xenopus tropicalis

Olfactory receptor, and Olfaction: ENSXETP00000000901, ENSXETP00000005666, rapgef6-2, ENSXETP00000007918, tmem184c-2, ENSXETP00000011208, lancl2-2, ENSXETP00000011567, rdh14-2, ENSXETP00000011999, ENSXETP00000012049, ENSXETP00000012079, F7BGJ7_XENTR, ENSXETP00000013909, mapkap1-2, ENSXETP00000017636, LOC100494798, slc19a3.2-2, ENSXETP00000029383, rtn4rl1-2, LOC100492458, cngb1-2, ENSXETP00000030133, sdc3-2, grm4, ppp4r2-2, nt5c1a-2, hmox2, ENSXETP00000034782, ENSXETP00000034826, ENSXETP00000038658, ENSXETP00000049646, ENSXETP00000051677, ENSXETP00000051681, ENSXETP00000052588
Mixed, incl. Olfactory receptor, and Alpha carbonic anhydrase domain: rapgef6-2, ENSXETP00000011208, ENSXETP00000011567, ENSXETP00000011999, ENSXETP00000012079, F7BGJ7_XENTR, ENSXETP00000013909, mapkap1-2, slc19a3.2-2, ENSXETP00000029383, ENSXETP00000030133, grm4, ppp4r2-2, hmox2, ENSXETP00000034782, ENSXETP00000034826, ENSXETP00000038658, ENSXETP00000049646, ENSXETP00000051677, ENSXETP00000052588
Mixed, incl. Olfactory receptor, and Alpha carbonic anhydrase domain: rapgef6-2, F7BGJ7_XENTR, ENSXETP00000013909, slc19a3.2-2, ENSXETP00000029383, ENSXETP00000030133, ppp4r2-2, ENSXETP00000034782, ENSXETP00000051677, ENSXETP00000052588
Olfactory receptor, and Detection of chemical stimulus: rapgef6-2, ENSXETP00000013909, ENSXETP00000029383, ppp4r2-2, ENSXETP00000052588
Alpha carbonic anhydrase domain, and Olfaction: F7BGJ7_XENTR, slc19a3.2-2, ENSXETP00000030133, ENSXETP00000034782, ENSXETP00000051677
Olfactory receptor, and Serpentine type 7TM GPCR chemoreceptor Srsx: ENSXETP00000011567, ENSXETP00000011999, mapkap1-2, grm4, hmox2, ENSXETP00000038658
Serpentine type 7TM GPCR chemoreceptor Srsx, and 7 transmembrane receptor (rhodopsin family): ENSXETP00000005666, ENSXETP00000007918, tmem184c-2, lancl2-2, rdh14-2, ENSXETP00000017636, rtn4rl1-2, LOC100492458, sdc3-2, nt5c1a-2
Serpentine type 7TM GPCR chemoreceptor Srsx, and 7 transmembrane receptor (rhodopsin family): ENSXETP00000005666, tmem184c-2, lancl2-2, LOC100492458, nt5c1a-2
Mixed, incl. Dynamin, and Drinking behavior: ENSXETP00000011755, dnm2-2, hoxd13, map2k1-2, adgra2
Olfaction, and Extracellular domain of unknown function in nidogen (entactin) and hypothetical proteins.: npbwr1, TECTB, sec24c, ENSXETP00000005548, arl6ip1-2, ENSXETP00000006475, LOC105945568, LOC100491783, LOC100491612, EHF, ENSXETP00000013898, ENSXETP00000013903, atp9b, echs1-2, LOC100492797, nfib-2, ENSXETP00000015564, LOC105946865, krt78.4, ENSXETP00000019202, pla2g2d, krt24, hsd17b7-2, ENSXETP00000025118, cbln2, tmem120a-2, LOC100491417, LOC105945570, LOC100492749, or6t1, F6TAP3_XENTR, ENSXETP00000033458, ENSXETP00000033794, ENSXETP00000033813, ENSXETP00000033829, ENSXETP00000033893, LOC100493515, ENSXETP00000034092, tecta.1, LOC100485994, LOC100488993, nomo3-2, ENSXETP00000042633, LOC100486033, ENSXETP00000046319, gpatch11-2, LOC101735243, LOC100489446, or5f1l1.1, or5f1l1.3, Or5f1l2.1, COCH, dsg1
Olfaction, and Extracellular domain of unknown function in nidogen (entactin) and hypothetical proteins.: npbwr1, TECTB, ENSXETP00000005548, arl6ip1-2, ENSXETP00000006475, LOC105945568, LOC100491783, LOC100491612, EHF, ENSXETP00000013898, atp9b, echs1-2, LOC100492797, nfib-2, ENSXETP00000015564, LOC105946865, krt78.4, ENSXETP00000019202, krt24, hsd17b7-2, ENSXETP00000025118, cbln2, tmem120a-2, LOC100491417, LOC105945570, or6t1, F6TAP3_XENTR, ENSXETP00000033458, ENSXETP00000033794, ENSXETP00000033813, ENSXETP00000033829, ENSXETP00000033893, LOC100493515, tecta.1, LOC100485994, ENSXETP00000042633, ENSXETP00000046319, gpatch11-2, LOC101735243, LOC100489446, or5f1l1.1, or5f1l1.3, Or5f1l2.1, COCH, dsg1
Olfaction, and Extracellular domain of unknown function in nidogen (entactin) and hypothetical proteins.: npbwr1, TECTB, ENSXETP00000005548, arl6ip1-2, LOC105945568, LOC100491783, LOC100491612, EHF, atp9b, echs1-2, LOC100492797, ENSXETP00000015564, LOC105946865, krt78.4, ENSXETP00000019202, krt24, hsd17b7-2, ENSXETP00000025118, cbln2, tmem120a-2, LOC100491417, LOC105945570, or6t1, F6TAP3_XENTR, ENSXETP00000033794, ENSXETP00000033813, ENSXETP00000033829, ENSXETP00000033893, tecta.1, LOC100485994, ENSXETP00000042633, ENSXETP00000046319, gpatch11-2, LOC101735243, LOC100489446, or5f1l1.1, or5f1l1.3, Or5f1l2.1, COCH, dsg1
Olfaction, and Extracellular domain of unknown function in nidogen (entactin) and hypothetical proteins.: npbwr1, TECTB, ENSXETP00000005548, arl6ip1-2, LOC105945568, LOC100491783, LOC100491612, EHF, atp9b, echs1-2, LOC100492797, ENSXETP00000015564, LOC105946865, krt78.4, ENSXETP00000019202, krt24, hsd17b7-2, ENSXETP00000025118, cbln2, tmem120a-2, LOC100491417, LOC105945570, or6t1, F6TAP3_XENTR, ENSXETP00000033794, ENSXETP00000033813, tecta.1, LOC100485994, ENSXETP00000042633, ENSXETP00000046319, LOC101735243, or5f1l1.1, or5f1l1.3, COCH, dsg1
Extracellular domain of unknown function in nidogen (entactin) and hypothetical proteins., and Olfaction: npbwr1, TECTB, ENSXETP00000005548, arl6ip1-2, LOC100491783, EHF, echs1-2, LOC100492797, ENSXETP00000015564, LOC105946865, krt78.4, krt24, hsd17b7-2, ENSXETP00000025118, cbln2, tmem120a-2, LOC100491417, LOC105945570, or6t1, F6TAP3_XENTR, ENSXETP00000033794, ENSXETP00000033813, tecta.1, LOC100485994, ENSXETP00000042633, ENSXETP00000046319, or5f1l1.1, or5f1l1.3, COCH, dsg1
Mixed, incl. Extracellular domain of unknown function in nidogen (entactin) and hypothetical proteins., and LCCL: npbwr1, TECTB, ENSXETP00000005548, arl6ip1-2, LOC100491783, EHF, echs1-2, ENSXETP00000015564, LOC105946865, krt78.4, krt24, hsd17b7-2, ENSXETP00000025118, cbln2, tmem120a-2, LOC105945570, or6t1, ENSXETP00000033794, ENSXETP00000033813, tecta.1, ENSXETP00000046319, or5f1l1.1, or5f1l1.3, COCH, dsg1
Mixed, incl. Extracellular domain of unknown function in nidogen (entactin) and hypothetical proteins., and LCCL: npbwr1, TECTB, ENSXETP00000005548, LOC100491783, EHF, ENSXETP00000015564, krt78.4, krt24, hsd17b7-2, ENSXETP00000025118, cbln2, tmem120a-2, or6t1, ENSXETP00000033794, ENSXETP00000033813, tecta.1, ENSXETP00000046319, or5f1l1.3, COCH, dsg1
Mixed, incl. Extracellular domain of unknown function in nidogen (entactin) and hypothetical proteins., and LCCL: npbwr1, TECTB, ENSXETP00000005548, EHF, hsd17b7-2, ENSXETP00000025118, cbln2, tecta.1, ENSXETP00000046319, COCH
Extracellular domain of unknown function in nidogen (entactin) and hypothetical proteins., and LCCL: npbwr1, TECTB, cbln2, tecta.1, COCH
Mixed, incl. Acetylcholine Neurotransmitter Release Cycle, and Keratin type II head: ENSXETP00000015564, krt78.4, krt24, ENSXETP00000033794, dsg1
Mixed, incl. Chitin catabolic process, and Protein of unknown function (DUF3719): HLF, LOC548945, FAM149A, sra1, ENSXETP00000025492, LOC100494478, WBP2, mfap4.1, dbp, chit1, tef, LOC100486093, atf5
Mixed, incl. Chitinase activity, and Type 1 protein exporter: sra1, LOC100494478, WBP2, dbp, tef
Mixed, incl. Protein family of FAM222A, and PBX, PBC domain: pbx2, acad9, mb21d2, LOC100492027, susd6, thdl17-2, ENSXETP00000020616, ajap1-2, arhgap19, fam222b
Mixed, incl. Protein family of FAM222A, and Sushi/SCR/CCP domain: acad9, susd6, ajap1-2, arhgap19, fam222b
Mixed, incl. NAD:arginine ADP-ribosyltransferase, and US22 like: mapk14-2, b3galt2-3, ENSXETP00000003787, LOC100496691, tmem117-2, rbl1-2, F7EIH9_XENTR, ENSXETP00000017144, ENSXETP00000024605, LOC733544, cntd1-2
Caspase recruitment domain, and Positive regulation of fat cell differentiation: mapk14-2, b3galt2-3, tmem117-2, F7EIH9_XENTR, LOC733544
NAD:arginine ADP-ribosyltransferase, and Cell killing: ENSXETP00000003787, rbl1-2, ENSXETP00000017144, ENSXETP00000024605, cntd1-2
Mixed, incl. Adenosine receptor binding, and Paired Box domain: usp39-2, ENSXETP00000007957, LOC100486700, morc3.2, LOC100490432
Mostly uncharacterized, incl. FAM101 family, and Dephospho-CoA kinase: arhgap26, mtfmt, ENSXETP00000010675, elfn2-2, gramd1b, TMEM200C, tmem68-2, slc35a4, coasy, sptssb-2, Smim32, rflna, gsg1lr, cxcr4, ENSXETP00000035401, ENSXETP00000041106, tmpo-2, C14orf132, ENSXETP00000051567, akirin2-2, eif2b3-2, ENSXETP00000052599, ENSXETP00000054284
Mostly uncharacterized, incl. Dephospho-CoA kinase, and Domain of unknown function (DUF4535): arhgap26, mtfmt, gramd1b, slc35a4, coasy, sptssb-2, C14orf132, ENSXETP00000051567, akirin2-2, eif2b3-2, ENSXETP00000052599, ENSXETP00000054284
Mostly uncharacterized, incl. Dephospho-CoA kinase: arhgap26, mtfmt, gramd1b, coasy, ENSXETP00000051567, ENSXETP00000052599
Mixed, incl. Glycosyl transferase, family 43, and Reeler domain: ENSXETP00000010675, tmem68-2, Smim32, cxcr4, tmpo-2
Mixed, incl. TSC-22/dip/bun family, and Winged helix-turn helix: calm2-2, nrbp1, klhl34, smarca4, kctd8-2, ENSXETP00000011212, ENSXETP00000011535, ENSXETP00000015135, ENSXETP00000015346, ENSXETP00000015359, atmin-2, ENSXETP00000016477, pde2a-2, ENSXETP00000024685, ENSXETP00000024783, frs3, tsc22d3, ENSXETP00000029337, slc10a7-2, itih3-2, ascc2-2, ENSXETP00000034003, LOC101732882, piwil3-2, zbtb44-2, hmgb2-2, ENSXETP00000042526, tsc22d2, ENSXETP00000045106, ccdc146, myd88-2, hivep2-2, rassf8, ENSXETP00000052177, rpl38-2
Mixed, incl. TSC-22/dip/bun family, and Winged helix-turn helix: calm2-2, nrbp1, klhl34, smarca4, kctd8-2, ENSXETP00000011212, ENSXETP00000011535, ENSXETP00000015135, ENSXETP00000015346, ENSXETP00000015359, atmin-2, ENSXETP00000016477, pde2a-2, ENSXETP00000024685, ENSXETP00000024783, frs3, tsc22d3, ENSXETP00000029337, itih3-2, ENSXETP00000034003, LOC101732882, piwil3-2, zbtb44-2, tsc22d2, ccdc146, myd88-2, hivep2-2, rassf8, ENSXETP00000052177, rpl38-2
TSC-22/dip/bun family, and DDE transposase sub-family: calm2-2, nrbp1, klhl34, smarca4, kctd8-2, ENSXETP00000011212, ENSXETP00000015135, ENSXETP00000015346, ENSXETP00000015359, atmin-2, ENSXETP00000016477, pde2a-2, ENSXETP00000024685, ENSXETP00000024783, frs3, tsc22d3, itih3-2, LOC101732882, piwil3-2, zbtb44-2, tsc22d2, ccdc146, myd88-2, hivep2-2, ENSXETP00000052177
Mixed, incl. TSC-22/dip/bun family, and Winged helix-turn helix: calm2-2, nrbp1, smarca4, kctd8-2, ENSXETP00000011212, ENSXETP00000015135, ENSXETP00000015346, atmin-2, pde2a-2, ENSXETP00000024685, ENSXETP00000024783, frs3, tsc22d3, LOC101732882, piwil3-2, zbtb44-2, tsc22d2, ccdc146, myd88-2, hivep2-2
Mixed, incl. TSC-22/dip/bun family, and Winged helix-turn helix: calm2-2, nrbp1, smarca4, ENSXETP00000011212, ENSXETP00000015346, ENSXETP00000024685, ENSXETP00000024783, frs3, tsc22d3, LOC101732882, piwil3-2, zbtb44-2, tsc22d2, ccdc146, hivep2-2
Mixed, incl. TSC-22/dip/bun family, and Protein kinase domain: calm2-2, nrbp1, smarca4, ENSXETP00000011212, ENSXETP00000024685, tsc22d3, LOC101732882, piwil3-2, tsc22d2, hivep2-2
TSC-22/dip/bun family: calm2-2, nrbp1, tsc22d3, LOC101732882, tsc22d2
Concanavalin A-like lectin/glucanases superfamily: LOC100135384, LOC496764, LOC100494227, tubgcp2, LOC100489587
Mixed, incl. Protein targeting to mitochondrion, and Mitochondrial protein processing: tomm22, afg3l1p, timm50, timm17a, spg7, timm21, cldn15.2, fis1, marchf5, unc80, tomm6, dnajc15, opa1, stoml2, tomm5, phb2, dnajc19, dnm2, rhbdf2, dnm1l, mff, timm23, romo1, TOMM40L, mief2, samm50, parl, stom, oma1, tomm70, LOC108645444, MTX3, mfn1, timm8a, rnpepl1-2, DNM3, ctdspl2, timm8b, tomm40, afg3l2, pgam5, timm22, timm10, ei24-2, rhbdl2, timm9, ENSXETP00000045435, tomm20, timm44, mfn2, yme1l1, hprt1, phb, sia3, TOMM7
